L-phenylalanine degradation in Tropicimonas isoalkanivorans

Class: Amino-acid degradation. Proteins placed by automatic annotation (unreviewed entries).

Other members. Genes: SAMN04488094_10845 (A0A1I1LC79)
